Pathway: Mycolic acid biosynthesis - Chitinophaga pendula
KEGG pathway chf00074
Organism: Chitinophaga pendula (Prokaryotes > Bacteria > Bacteroidota > Chitinophaga)
Genes are placed on KEGG's reference pathway by orthology. The organism may not use every step.
Only part of this genome's gene assignments is listed here.
Class: Metabolism > Lipid metabolism

[Reactions]
* Malonyl-CoA + Acyl-carrier protein => Malonyl-[acyl-carrier protein]. Malonyl-CoA + Acyl-carrier protein <=> CoA + Malonyl-[acyl-carrier protein] (R01626, EC 2.3.1.39). Catalysed by [acyl-carrier-protein] S-malonyltransferase: fabD (KTO58_00285).
* Apo-[acyl-carrier protein] => Acyl-carrier protein. CoA + Apo-[acyl-carrier protein] <=> Adenosine 3',5'-bisphosphate + Acyl-carrier protein (R01625, EC 2.7.8.7). Catalysed by holo-[acyl-carrier protein] synthase: acpS (KTO58_17665).
